Arginine biosynthesis - Ostrinia nubilalis (European corn borer)
KEGG pathway onu00220
Organism: Ostrinia nubilalis (European corn borer) (Eukaryotes > Animals > Insects > Lepidoptera)
The steps and any description are KEGG's general ones. This genome's genes are matched to them by orthology.
Class: Metabolism > Amino acid metabolism

Arginine biosynthesis, ornithine => arginine (module M00844, complete in this genome)
1) Carbamoyl phosphate + L-Ornithine => L-Citrulline. Carbamoyl phosphate + L-Ornithine <=> Orthophosphate + L-Citrulline (R01398, EC 2.1.3.3). Catalysed by ornithine carbamoyltransferase: 135083963.
2) L-Citrulline + L-Aspartate => N-(L-Arginino)succinate. ATP + L-Citrulline + L-Aspartate <=> AMP + Diphosphate + N-(L-Arginino)succinate (R01954, EC 6.3.4.5). Catalysed by argininosuccinate synthase: Ass (135080623).
3) N-(L-Arginino)succinate => L-Arginine + Fumarate. N-(L-Arginino)succinate <=> Fumarate + L-Arginine (R01086, EC 4.3.2.1). Catalysed by argininosuccinate lyase: Argl (135071811).

Ornithine-ammonia cycle (module M00978, partly present)
1) Ammonia => L-Glutamine. ATP + L-Glutamate + Ammonia <=> ADP + Orthophosphate + L-Glutamine (R00253, EC 6.3.1.2). Catalysed by glutamine synthetase: 135072033, 135072034, 135087048, 135088665.
2) L-Glutamine => Carbamoyl phosphate. 2 ATP + L-Glutamine + HCO3- + H2O <=> 2 ADP + Orthophosphate + L-Glutamate + Carbamoyl phosphate (R00575, EC 6.3.5.5). Catalysed by carbamoyl-phosphate synthase / aspartate carbamoyltransferase / dihydroorotase: rudimentary (135071822).
3) Carbamoyl phosphate => L-Citrulline. Reaction R01398 (135083963), as in step 1 of module M00844.
4) L-Citrulline => N-(L-Arginino)succinate. Reaction R01954 (Ass), as in step 2 of module M00844.
5) N-(L-Arginino)succinate => L-Arginine. Reaction R01086 (Argl), as in step 3 of module M00844.
6) L-Arginine => CO2 + Ammonia. Reaction R13308. No gene is listed for this step.

Further reactions
* N-Acetylornithine => L-Ornithine. N-Acetylornithine + H2O <=> Acetate + L-Ornithine (R00669, EC 3.5.1.14). Catalysed by aminoacylase: 135072539, 135072586, 135072819, 135076346.
* L-Arginine => L-Ornithine + Urea. L-Arginine + H2O <=> L-Ornithine + Urea (R00551, EC 3.5.3.1). Catalysed by arginase: arg (135081592).
* L-Glutamate <=> Ammonia. L-Glutamate + NAD+ + H2O <=> 2-Oxoglutarate + Ammonia + NADH + H+ (R00243, EC 1.4.1.3). Catalysed by glutamate dehydrogenase (NAD(P)+): 135076756, Gdh (135076871).
* L-Glutamate <=> Ammonia. L-Glutamate + NADP+ + H2O <=> 2-Oxoglutarate + Ammonia + NADPH + H+ (R00248, EC 1.4.1.3). Catalysed by glutamate dehydrogenase (NAD(P)+): 135076756, Gdh.
* L-Arginine <=> L-Citrulline. 2 L-Arginine + 4 Oxygen + 3 NADPH + 3 H+ <=> 2 Nitric oxide + 2 L-Citrulline + 3 NADP+ + 4 H2O (R00557, EC 1.14.13.39). Catalysed by nitric-oxide synthase, brain: Nos (135071698), NOS1 (135071700).
* L-Glutamine => Ammonia. L-Glutamine + H2O <=> L-Glutamate + Ammonia (R00256, EC 3.5.1.2, 6.3.5.5). Catalysed by glutaminase: GLS (135072363); carbamoyl-phosphate synthase / aspartate carbamoyltransferase / dihydroorotase: rudimentary.
* 2-Oxoglutarate => L-Glutamate. L-Alanine + 2-Oxoglutarate <=> Pyruvate + L-Glutamate (R00258, EC 2.6.1.2). Catalysed by alanine transaminase: 135077761, 135077762.
* 2-Oxoglutarate => L-Glutamate. L-Aspartate + 2-Oxoglutarate <=> Oxaloacetate + L-Glutamate (R00355, EC 2.6.1.1). Catalysed by aspartate aminotransferase, cytoplasmic: Got1 (135084994); aspartate aminotransferase, mitochondrial: Got2 (135087640).

Modules complete in this genome
* Arginine biosynthesis, ornithine => arginine (M00844)
